Organism: Siminovitchia acidinfaciens. Proteins placed by automatic annotation (unreviewed entries).

Sub-pathway: D-glyceraldehyde 3-phosphate and acetaldehyde from 2-deoxy-alpha-D-ribose 1-phosphate
Step 2 of 2: deoxyribose-phosphate aldolase (EC 4.1.2.4). Genes: deoC (D4T97_013425, A0A429XYR4)
  2-deoxy-D-ribose 5-phosphate = D-glyceraldehyde 3-phosphate + acetaldehyde [RHEA:12821]

Pathway: 2-deoxy-D-ribose 1-phosphate degradation (carbohydrate degradation) in Siminovitchia acidinfaciens.
